Alanine and Aspartate Metabolism in Limnobacter thiooxidans
Subsystem of Limnobacter_thiooxidans (zimmermann-kogadeeva-group/Practical_Metabolic_modelling), a genome-scale metabolic model of Limnobacter thiooxidans. It holds 10 reactions and 11 genes.
The model file names no subsystems; reactions are grouped by the subsystem or pathway that their identifiers have in BiGG, VMH, KEGG or MetaCyc, so a group may be only a fragment of its pathway.

1. Alanine racemase (ALAR), EC 5.1.1.1
   L-Alanine <-> D-Alanine  (cytosol)
   Genes: contig_1_1679 or contig_1_2017

2. D-Amino acid dehydrogenase (DAAD), EC 1.4.99.1
   D-Alanine + FAD + H2O -> FADH2 + Ammonium + Pyruvate  (cytosol)
   Genes: contig_1_502

3. L-alanine transaminase (ALATA_L), EC 2.6.1.2
   2-Oxoglutarate + L-Alanine <-> L-Glutamate + Pyruvate  (cytosol)
   Genes: contig_1_1214 or contig_1_2189

4. Aspartate transaminase (ASPTA), EC 2.6.1.1
   2-Oxoglutarate + L-Aspartate <-> L-Glutamate + Oxaloacetate  (cytosol)
   Genes: contig_1_1013 or contig_1_2189

5. L-asparaginase (ASNNpp), EC 3.5.1.1, 3.5.1.38, 3.5.5.4
   L-Asparagine + H2O -> L-Aspartate + Ammonium  (periplasm)
   Genes: contig_1_1383

6. L-asparaginase (ASNN), EC 3.5.1.1, 3.5.1.38, 3.5.5.4
   L-Asparagine + H2O -> L-Aspartate + Ammonium  (cytosol)
   Genes: contig_1_1331 or contig_1_1383 or contig_1_1632

7. Asparagine synthase (glutamine-hydrolysing) (ASNS1), EC 6.3.5.4
   L-Aspartate + ATP + L-Glutamine + H2O -> AMP + L-Asparagine + L-Glutamate + H+ + Diphosphate  (cytosol)
   Genes: contig_1_1331

8. Asparagine synthetase (ASNS2), EC 6.3.1.1, 6.3.5.4
   L-Aspartate + ATP + Ammonium -> AMP + L-Asparagine + H+ + Diphosphate  (cytosol)
   Genes: contig_1_1632

9. L-aspartate oxidase (ASPO1), EC 1.4.3.16, 1.4.3.2
   L-Aspartate + H2O + O2 -> Hydrogen peroxide + Ammonium + Oxaloacetate  (cytosol)
   Genes: contig_1_513

10. L-aspartase (ASPT), EC 4.3.1.1
   L-Aspartate -> Fumarate + Ammonium  (cytosol)
   Genes: contig_1_438